Exopolysaccharide biosynthesis - Erysipelothrix inopinata
KEGG pathway eio00543
Organism: Erysipelothrix inopinata (Prokaryotes > Bacteria > other Bacillota > Erysipelothrix)
Genes are placed on KEGG's reference pathway by orthology. The organism may not use every step.
Class: Metabolism > Glycan biosynthesis and metabolism

Extracellular polysaccharides or exopolysaccharides (EPS) are diverse macromolecules synthesized by microorganisms and secreted into the surrounding environment. Major parts of biofilms for bacterial communities are formed by exopolysaccharides, such as colonic acid, alginate, Psl polysaccharide, poly-N-acetyl-glucosamine and vibrio polysaccharide. Other examples of EPSs include amylovoran and stewartan in plant-pathogenic bacteria, as well as industrially used xanthan.

## Genes
* H9L01_07920: glycosyltransferase [K13684; EC 2.4.-.-]
* H9L01_08035: MBOAT family protein [K19294]
* H9L01_08050: MBOAT family protein [K19294]
* H9L01_04220: serine acetyltransferase [K00640; EC 2.3.1.30]
